EMBL GEMs Halobacillus hunanensis Marseille P3457: Glycine and Serine Metabolism
Organism: Halobacillus hunanensis Marseille P3457
11 reactions and 14 genes.
The model file names no subsystems; reactions are grouped by the subsystem or pathway that their identifiers have in BiGG, VMH, KEGG or MetaCyc, so a group may be only a fragment of its pathway.

reaction | equation | compartment | EC | gene rule | PMID
DSERDHr: D-serine dehydrogenase | NADP+ + D-Serine <=> 2-Aminomalonate semialdehyde + H+ + NADPH | cytosol | - | WP_079530063.1 | -
LSERDHr: L-serine dehydrogenase | NADP+ + L-Serine <=> 2-Aminomalonate semialdehyde + H+ + NADPH | cytosol | 1.1.1.276 | WP_079528043.1 or WP_079530063.1 | -
GLYCK2: Glycerate kinase | ATP + (R)-Glycerate => D-Glycerate 2-phosphate + ADP + H+ | cytosol | 2.7.1.31 | WP_079525349.1 or WP_079526367.1 | -
PGCD: Phosphoglycerate dehydrogenase | 3-Phospho-D-glycerate + NAD+ => 3-Phosphohydroxypyruvate + H+ + NADH | cytosol | 1.1.1.95 | WP_079529457.1 | -
PSERT: Phosphoserine transaminase | 3-Phosphohydroxypyruvate + L-Glutamate => 2-Oxoglutarate + O-Phospho-L-serine | cytosol | 2.6.1.52 | WP_079529456.1 | -
PSP_L: Phosphoserine phosphatase (L-serine) | H2O + O-Phospho-L-serine => Phosphate + L-Serine | cytosol | 3.1.3.3 | WP_079525647.1 | -
GHMT2r: Glycine hydroxymethyltransferase, reversible | L-Serine + 5,6,7,8-Tetrahydrofolate <=> Glycine + H2O + 5,10-Methylenetetrahydrofolate | cytosol | 2.1.2.1 | WP_079528282.1 | -
GLYAT: Glycine C-acetyltransferase | Acetyl-CoA + Glycine <=> L-2-Amino-3-oxobutanoate + CoA | cytosol | 2.3.1.37 | WP_079529918.1 | -
SERD_L: L-serine deaminase | L-Serine => Ammonium + Pyruvate | cytosol | 4.3.1.19 | WP_079529490.1 or (WP_079529807.1 and WP_079529808.1) | -
SERD_D: D-serine deaminase | D-Serine => Ammonium + Pyruvate | cytosol | 4.3.1.18 | WP_079527494.1 | -
THRD: L-threonine dehydrogenase | NAD+ + L-Threonine => L-2-Amino-3-oxobutanoate + H+ + NADH | cytosol | 1.1.1.103 | WP_079530617.1 | -

Genes: WP_079530063.1, WP_079528282.1, WP_079529918.1, WP_079525349.1, WP_079526367.1, WP_079528043.1, WP_079529457.1, WP_079529456.1, WP_079525647.1, WP_079527494.1, WP_079529490.1, WP_079529807.1, WP_079529808.1, WP_079530617.1